Organism: Panicum virgatum
Source: PlantRegMap

Genes with the motif in their promoter (987):
Pavir.2KG542700, Pavir.2KG244500, Pavir.2NG232600, Pavir.6KG298300, Pavir.2NG433900, Pavir.1KG262200, Pavir.2NG020300, Pavir.4NG116400, Pavir.9NG268500, Pavir.J011400, Pavir.7NG036200, Pavir.1KG228300, Pavir.5KG717500, Pavir.J017600, Pavir.4KG072900, Pavir.4KG096800, Pavir.1KG157100, Pavir.8KG077100, Pavir.4KG078800, Pavir.5KG269100, Pavir.4NG082000, Pavir.4NG047700, Pavir.2NG303600, Pavir.2KG571100, Pavir.8KG198900,
Pavir.5KG661900, Pavir.2NG318200, Pavir.9NG582500, Pavir.J465800, Pavir.8NG228000, Pavir.2NG535600, Pavir.6KG017600, Pavir.4KG402800, Pavir.5NG124600, Pavir.8NG123800, Pavir.2KG484500, Pavir.2KG352300, Pavir.9NG846800, Pavir.8KG192600, Pavir.3KG251500, Pavir.2KG503300, Pavir.1KG291600, Pavir.2NG475900, Pavir.5KG624900, Pavir.1NG301100, Pavir.3KG376200, Pavir.7NG199300, Pavir.9KG584900, Pavir.1KG452800, Pavir.9NG407400,
Pavir.9NG782500, Pavir.9NG192100, Pavir.6NG050400, Pavir.2KG494600, Pavir.3KG218600, Pavir.7NG132000, Pavir.7NG128800, Pavir.5KG041600, Pavir.9NG776900, Pavir.2KG512000, Pavir.J555900, Pavir.8KG172000, Pavir.9KG222900, Pavir.8KG281000, Pavir.8NG290700, Pavir.1NG456600, Pavir.6KG262300, Pavir.8KG189500, Pavir.9NG364200, Pavir.8KG134900, Pavir.8KG073900, Pavir.9KG527400, Pavir.1KG206300, Pavir.9KG453000, Pavir.2NG027100,
Pavir.8NG192000, Pavir.4KG316500, Pavir.9NG730900, Pavir.8NG045200, Pavir.1KG309100, Pavir.2KG084600, Pavir.7KG122900, Pavir.J172000, Pavir.8KG339700, Pavir.6KG356600, Pavir.2NG600800, Pavir.5NG450800, Pavir.J091700, Pavir.2NG475100, Pavir.5KG325000, Pavir.J329200, Pavir.9NG184900, Pavir.9NG280500, Pavir.2KG253400, Pavir.5KG191000, Pavir.5KG555900, Pavir.3KG251400, Pavir.4KG307900, Pavir.3NG201200, Pavir.3KG055500,
Pavir.1KG030400, Pavir.8KG376700, Pavir.3NG128800, Pavir.7KG129000, Pavir.1NG394400, Pavir.2NG570300, Pavir.9NG332300, Pavir.5KG518500, Pavir.1KG267800, Pavir.1NG314100, Pavir.4NG271300, Pavir.4KG037100, Pavir.7KG395700, Pavir.5NG568500, Pavir.9KG190300, Pavir.6KG204600, Pavir.7KG333500, Pavir.5KG574900, Pavir.7NG295100, Pavir.1NG516700, Pavir.4KG029100, Pavir.3KG182300, Pavir.8NG002400, Pavir.7NG435900, Pavir.3KG549800,
Pavir.5NG078800, Pavir.2NG182700, Pavir.1NG075500, Pavir.8KG249100, Pavir.2KG536800, Pavir.9NG363700, Pavir.2NG059100, Pavir.5KG200400, Pavir.6NG080600, Pavir.7KG079500, Pavir.9NG503100, Pavir.2NG038400, Pavir.6NG201900, Pavir.5KG200500, Pavir.2NG029000, Pavir.9NG435700, Pavir.J220800, Pavir.8KG220300, Pavir.6KG232900, Pavir.5KG131500, Pavir.7NG357800, Pavir.8NG259400, Pavir.4KG275200, Pavir.7NG227600, Pavir.5NG237700,
Pavir.1NG018900, Pavir.4NG141800, Pavir.9KG090100, Pavir.6KG084300, Pavir.4NG246000, Pavir.5NG481800, Pavir.8NG278200, Pavir.7KG263300, Pavir.J146100, Pavir.9KG052600, Pavir.2KG222600, Pavir.3KG389100, Pavir.3NG230300, Pavir.6NG342300, Pavir.9KG302500, Pavir.9NG107400, Pavir.1KG014800, Pavir.9NG250700, Pavir.5NG564700, Pavir.8KG291200, Pavir.7NG075800, Pavir.2KG251200, Pavir.9NG176500, Pavir.J044500, Pavir.5KG716800,
Pavir.9NG582300, Pavir.6NG307000, Pavir.1NG553000, Pavir.5KG263700, Pavir.1NG037500, Pavir.7KG082000, Pavir.3KG335100, Pavir.3NG047600, Pavir.8NG350500, Pavir.5NG547900, Pavir.5NG322200, Pavir.3KG400900, Pavir.1KG501300, Pavir.9NG560900, Pavir.1NG409800, Pavir.9KG389700, Pavir.4KG113100, Pavir.1NG536200, Pavir.J576400, Pavir.5KG179400, Pavir.9KG566900, Pavir.5KG111300, Pavir.J221400, Pavir.7NG315800, Pavir.2KG374700,
Pavir.5KG393500, Pavir.5NG511400, Pavir.1KG475200, Pavir.5NG621000, Pavir.1NG278500, Pavir.6KG275700, Pavir.4KG179800, Pavir.9NG577400, Pavir.3KG064700, Pavir.8NG238400, Pavir.8KG251500, Pavir.4KG397500, Pavir.9KG551400, Pavir.6KG345500, Pavir.6KG235900, Pavir.5KG661800, Pavir.6NG340700, Pavir.3NG133200, Pavir.3KG048700, Pavir.9NG500900, Pavir.1KG174000, Pavir.3KG211400, Pavir.5NG288400, Pavir.8NG066500, Pavir.1KG426800,
Pavir.1NG520900, Pavir.6KG366000, Pavir.5KG778700, Pavir.J227100, Pavir.5NG022400, Pavir.9NG562400, Pavir.6NG157700, Pavir.J381100, Pavir.9KG504500, Pavir.9NG484900, Pavir.9NG130700, Pavir.7NG279400, Pavir.4KG066800, Pavir.5NG053900, Pavir.5KG712700, Pavir.9KG225700, Pavir.2KG419900, Pavir.2KG236800, Pavir.2KG443600, Pavir.8KG330500, Pavir.2KG335600, Pavir.1NG182700, Pavir.5KG579500, Pavir.9NG025600, Pavir.6KG155500,
Pavir.2KG560000, Pavir.5KG512300, Pavir.8KG030000, Pavir.7KG229700, Pavir.4KG352100, Pavir.6KG147700, Pavir.5NG588600, Pavir.8KG318400, Pavir.5KG191800, Pavir.4NG130500, Pavir.2KG395200, Pavir.4NG202800, Pavir.8KG185400, Pavir.J437500, Pavir.6KG195100, Pavir.5NG544000, Pavir.5KG767800, Pavir.2KG542400, Pavir.1NG402300, Pavir.J213000, Pavir.7NG265300, Pavir.2NG248900, Pavir.5NG442700, Pavir.J186500, Pavir.5KG304700,
Pavir.4NG079300, Pavir.5NG247900, Pavir.4KG139300, Pavir.3NG072700, Pavir.5KG009900, Pavir.4NG146700, Pavir.9KG340200, Pavir.8NG270100, Pavir.9NG302200, Pavir.8KG122100, Pavir.5KG646800, Pavir.7NG141400, Pavir.9NG244500, Pavir.2KG550300, Pavir.9NG392800, Pavir.J224600, Pavir.5KG474500, Pavir.8NG332500, Pavir.7NG365800, Pavir.5NG476900, Pavir.5KG182500, Pavir.5KG359900, Pavir.1NG361300, Pavir.4KG162800, Pavir.5KG000900,
Pavir.4NG196700, Pavir.9NG777000, Pavir.5NG541200, Pavir.5KG294100, Pavir.3KG455200, Pavir.2KG174600, Pavir.5KG025200, Pavir.5NG414200, Pavir.9KG401700, Pavir.6KG116600, Pavir.1KG090400, Pavir.2KG168900, Pavir.6NG370700, Pavir.6KG214400, Pavir.J645400, Pavir.4KG033100, Pavir.8KG151700, Pavir.3KG273100, Pavir.4KG075200, Pavir.2KG290500, Pavir.2NG404700, Pavir.1KG503900, Pavir.7NG404600, Pavir.1NG068700, Pavir.1KG014200,
Pavir.6NG280500, Pavir.8NG073700, Pavir.2KG372500, Pavir.1KG073600, Pavir.7KG124700, Pavir.1NG249400, Pavir.7NG448200, Pavir.9NG844900, Pavir.9KG619800, Pavir.2KG412300, Pavir.8NG228600, Pavir.9NG333000, Pavir.5KG617000, Pavir.5NG611000, Pavir.5KG752100, Pavir.1NG352900, Pavir.6NG037500, Pavir.7KG287900, Pavir.8KG262800, Pavir.9KG153300, Pavir.5KG481900, Pavir.3KG531500, Pavir.3KG323800, Pavir.7NG111700, Pavir.2KG132500,
Pavir.9NG147700, Pavir.1KG298600, Pavir.7KG009200, Pavir.1KG130600, Pavir.1KG264100, Pavir.9KG030500, Pavir.2KG505300, Pavir.8KG173700, Pavir.9KG155300, Pavir.1NG170200, Pavir.2NG613700, Pavir.5KG369000, Pavir.8NG333800, Pavir.1KG559000, Pavir.5KG712200, Pavir.1NG552000, Pavir.2KG242600, Pavir.9KG220500, Pavir.3NG326000, Pavir.4NG234500, Pavir.1KG476500, Pavir.8KG115500, Pavir.5KG428000, Pavir.3NG113400, Pavir.9KG370400,
Pavir.1KG220500, Pavir.2NG113900, Pavir.1NG469400, Pavir.7KG197000, Pavir.6KG144700, Pavir.3KG256800, Pavir.9KG296900, Pavir.5KG141500, Pavir.9KG380400, Pavir.6KG243500, Pavir.4KG340500, Pavir.7NG034300, Pavir.7KG205300, Pavir.6NG341600, Pavir.9NG385900, Pavir.1NG154000, Pavir.J433700, Pavir.6NG260000, Pavir.7KG008800, Pavir.3KG320200, Pavir.J555700, Pavir.9KG169900, Pavir.J265900, Pavir.8KG057100, Pavir.1NG292000,
Pavir.2KG486300, Pavir.9NG185500, Pavir.9KG481500, Pavir.6KG345600, Pavir.4KG304700, Pavir.5NG527500, Pavir.1KG313200, Pavir.9KG409900, Pavir.5KG063100, Pavir.2KG287000, Pavir.4KG398000, Pavir.7NG373400, Pavir.2KG497900, Pavir.2NG046100, Pavir.4NG237500, Pavir.8KG016900, Pavir.5NG516900, Pavir.9NG827000, Pavir.4NG170000, Pavir.7KG390300, Pavir.1NG329900, Pavir.5KG279800, Pavir.2KG414000, Pavir.9KG293100, Pavir.6KG122600,
Pavir.5NG511500, Pavir.4KG079500, Pavir.J257100, Pavir.7NG112200, Pavir.9KG113000, Pavir.8KG299000, Pavir.3NG067200, Pavir.2KG130200, Pavir.2NG293100, Pavir.7KG194900, Pavir.9NG537000, Pavir.9NG547800, Pavir.2KG062700, Pavir.2NG114000, Pavir.9NG713200, Pavir.7NG141700, Pavir.8NG099300, Pavir.4KG090000, Pavir.1KG181900, Pavir.7NG418000, Pavir.6NG217600, Pavir.5KG665400, Pavir.5KG152100, Pavir.5NG177600, Pavir.4KG159000,
Pavir.9NG664300, Pavir.7NG305300, Pavir.4KG179900, Pavir.3KG380300, Pavir.3NG098100, Pavir.4KG342200, Pavir.5KG462700, Pavir.5NG546600, Pavir.6NG008700, Pavir.J509700, Pavir.2NG220100, Pavir.9KG535500, Pavir.2NG037700, Pavir.8KG352800, Pavir.3KG258700, Pavir.5NG559000, Pavir.9KG029000, Pavir.2KG587400, Pavir.5NG162300, Pavir.4NG293700, Pavir.2KG034300, Pavir.2NG424300, Pavir.2KG165700, Pavir.8NG103100, Pavir.5NG031300,
Pavir.5KG027300, Pavir.7NG425000, Pavir.7KG314500, Pavir.9NG617700, Pavir.2NG637600, Pavir.6KG354700, Pavir.1NG183900, Pavir.6KG315500, Pavir.2NG163700, Pavir.5NG644800, Pavir.3NG291400, Pavir.3KG051400, Pavir.J453800, Pavir.6NG338800, Pavir.2NG364700, Pavir.3NG075700, Pavir.1NG198100, Pavir.9NG794800, Pavir.9KG031600, Pavir.3KG165300, Pavir.1NG184400, Pavir.3NG239000, Pavir.4KG373200, Pavir.J509200, Pavir.6NG204600,
Pavir.1NG321600, Pavir.4NG210000, Pavir.7NG094400, Pavir.J242500, Pavir.7NG026000, Pavir.9NG249500, Pavir.3NG072600, Pavir.7NG266600, Pavir.1KG522200, Pavir.6NG101200, Pavir.7KG309600, Pavir.4KG109600, Pavir.6NG002600, Pavir.8KG183600, Pavir.7KG284400, Pavir.9NG749100, Pavir.7KG266900, Pavir.3NG304800, Pavir.9NG543600, Pavir.1NG365000, Pavir.J291800, Pavir.6NG012300, Pavir.2KG338700, Pavir.7NG307400, Pavir.3KG180500,
Pavir.5NG172000, Pavir.2NG080000, Pavir.J647100, Pavir.9KG328300, Pavir.6NG231100, Pavir.1NG502600, Pavir.1KG154200, Pavir.1NG549200, Pavir.3KG344100, Pavir.J197600, Pavir.2NG536900, Pavir.4KG361300, Pavir.3KG116600, Pavir.2NG301200, Pavir.2KG160700, Pavir.9NG033700, Pavir.6KG032500, Pavir.1NG066900, Pavir.1KG470500, Pavir.9KG297200, Pavir.J436500, Pavir.3KG124400, Pavir.J411600, Pavir.5NG189400, Pavir.6KG263500,
Pavir.8NG221000, Pavir.6KG169500, Pavir.3KG310900, Pavir.5NG415700, Pavir.J764100, Pavir.3KG008000, Pavir.J463800, Pavir.J145200, Pavir.8NG062700, Pavir.3KG197500, Pavir.3KG120800, Pavir.2KG359200, Pavir.1KG524200, Pavir.J212300, Pavir.8KG050400, Pavir.1KG367300, Pavir.7NG414200, Pavir.1NG182800, Pavir.8NG332300, Pavir.9KG096800, Pavir.1NG369800, Pavir.7KG233500, Pavir.8KG048600, Pavir.4NG200300, Pavir.4NG014400,
Pavir.3KG402100, Pavir.3KG550000, Pavir.1NG037400, Pavir.3KG305400, Pavir.5KG195200, Pavir.8KG130200, Pavir.7NG102600, Pavir.4KG330800, Pavir.6NG043800, Pavir.J413200, Pavir.5NG462100, Pavir.5NG498100, Pavir.J286400, Pavir.3NG085000, Pavir.3KG520600, Pavir.3KG479900, Pavir.9NG357800, Pavir.3KG246500, Pavir.1NG401800, Pavir.3KG491500, Pavir.J555500, Pavir.4KG402700, Pavir.6KG018800, Pavir.5KG062900, Pavir.4NG157300,
Pavir.9NG132600, Pavir.1NG281700, Pavir.4KG404500, Pavir.9KG074300, Pavir.4KG046400, Pavir.9NG792500, Pavir.9NG275600, Pavir.6KG200400, Pavir.3KG343400, Pavir.7NG158800, Pavir.2KG301500, Pavir.9NG677200, Pavir.1KG461500, Pavir.5KG048100, Pavir.2KG123800, Pavir.9NG474700, Pavir.5KG577900, Pavir.9KG505800, Pavir.9NG139600, Pavir.8NG220200, Pavir.9NG438100, Pavir.9NG798900, Pavir.5NG643500, Pavir.3KG379800, Pavir.5KG430300,
Pavir.4NG132800, Pavir.8KG390300, Pavir.4NG080500, Pavir.3KG159600, Pavir.5NG399000, Pavir.9NG322300, Pavir.6NG145400, Pavir.3KG244600, Pavir.3NG326100, Pavir.7NG436100, Pavir.3NG281500, Pavir.1NG490200, Pavir.8NG261400, Pavir.2KG048300, Pavir.9NG514300, Pavir.7KG345800, Pavir.1KG124400, Pavir.3KG538100, Pavir.3NG057400, Pavir.8KG212600, Pavir.6NG154400, Pavir.9KG086800, Pavir.1NG189200, Pavir.5NG632900, Pavir.2KG050300,
Pavir.1KG355700, Pavir.2NG141700, Pavir.4NG337400, Pavir.3NG082600, Pavir.8KG095900, Pavir.8NG031600, Pavir.J031500, Pavir.J652300, Pavir.4NG139000, Pavir.1NG376000, Pavir.9KG153400, Pavir.1NG046600, Pavir.1NG024000, Pavir.J283900, Pavir.8KG387400, Pavir.2NG061500, Pavir.4NG303900, Pavir.2NG575800, Pavir.6NG120800, Pavir.7KG356600, Pavir.1KG532000, Pavir.5KG578400, Pavir.7KG187000, Pavir.1KG412700, Pavir.9KG272900,
Pavir.1KG559300, Pavir.2KG282300, Pavir.3KG248200, Pavir.9KG607100, Pavir.1NG066500, Pavir.J734800, Pavir.7KG136200, Pavir.6NG040900, Pavir.9KG307600, Pavir.2NG340700, Pavir.J163900, Pavir.3KG166100, Pavir.8KG107200, Pavir.2NG130300, Pavir.2NG231900, Pavir.2NG120400, Pavir.4NG055000, Pavir.2NG007200, Pavir.5KG224800, Pavir.6KG118500, Pavir.9KG449500, Pavir.5NG068000, Pavir.6KG015400, Pavir.9KG179100, Pavir.8NG135300,
Pavir.6KG335900, Pavir.5KG155700, Pavir.1NG180800, Pavir.5NG189200, Pavir.2KG428000, Pavir.8NG014800, Pavir.7NG436500, Pavir.1KG198900, Pavir.1NG039800, Pavir.1NG217400, Pavir.7KG063400, Pavir.8NG101100, Pavir.1NG132200, Pavir.3NG141900, Pavir.J495500, Pavir.6KG385300, Pavir.9KG320500, Pavir.4NG197700, Pavir.6KG324800, Pavir.7KG123000, Pavir.5KG671000, Pavir.5NG596600, Pavir.6NG142700, Pavir.7NG333700, Pavir.7KG039900,
Pavir.5NG510600, Pavir.8NG295700, Pavir.4NG036400, Pavir.5NG298900, Pavir.9NG345500, Pavir.9NG053500, Pavir.6KG149000, Pavir.6KG212000, Pavir.9NG605200, Pavir.5KG087200, Pavir.9KG457900, Pavir.2KG320600, Pavir.J500500, Pavir.2KG108000, Pavir.5KG467000, Pavir.J227800, Pavir.8NG212100, Pavir.7NG255900, Pavir.5KG488500, Pavir.7NG278700, Pavir.1KG088200, Pavir.6KG226600, Pavir.9NG543500, Pavir.8NG145400, Pavir.1KG293600,
Pavir.5NG325200, Pavir.4KG024200, Pavir.1KG297200, Pavir.J761600, Pavir.8KG138400, Pavir.9NG148300, Pavir.7NG305200, Pavir.8NG116400, Pavir.4NG281500, Pavir.7NG331600, Pavir.7NG036300, Pavir.7KG260600, Pavir.5NG184400, Pavir.7NG368700, Pavir.6KG133800, Pavir.3NG257600, Pavir.9KG080300, Pavir.1KG189600, Pavir.6NG284900, Pavir.7NG114600, Pavir.3NG060700, Pavir.2NG614000, Pavir.9NG501400, Pavir.6NG071900, Pavir.7KG077200,
Pavir.2NG036400, Pavir.7NG399400, Pavir.5NG057700, Pavir.1NG207400, Pavir.2NG610900, Pavir.J781200, Pavir.7KG237500, Pavir.1KG251600, Pavir.8KG190900, Pavir.8KG224400, Pavir.1KG343300, Pavir.5KG209500, Pavir.5NG469300, Pavir.9NG777100, Pavir.2NG558200, Pavir.4NG334000, Pavir.9KG346600, Pavir.7NG006300, Pavir.5NG409200, Pavir.J448800, Pavir.4KG378800, Pavir.7NG336000, Pavir.3KG171600, Pavir.J148900, Pavir.5KG504200,
Pavir.2NG566100, Pavir.J057100, Pavir.9NG187900, Pavir.5KG646900, Pavir.9NG207200, Pavir.8NG287100, Pavir.8NG267200, Pavir.2KG197400, Pavir.3NG314700, Pavir.7KG020900, Pavir.1KG220100, Pavir.7NG246600, Pavir.1NG409500, Pavir.9KG574500, Pavir.8KG018800, Pavir.6KG157300, Pavir.2NG597500, Pavir.4KG319700, Pavir.3KG463900, Pavir.9KG151100, Pavir.9NG713000, Pavir.8KG373200, Pavir.3NG084900, Pavir.3NG075300, Pavir.9NG497500,
Pavir.1NG300300, Pavir.2KG512300, Pavir.2KG258900, Pavir.7KG203100, Pavir.2NG020700, Pavir.8KG376200, Pavir.1NG380400, Pavir.2NG379900, Pavir.9NG427400, Pavir.J737000, Pavir.3KG505400, Pavir.1KG193500, Pavir.8NG196800, Pavir.3KG360100, Pavir.3KG054500, Pavir.4KG187500, Pavir.J725500, Pavir.1KG242600, Pavir.4NG243600, Pavir.J606700, Pavir.2NG042500, Pavir.J238700, Pavir.6KG052700, Pavir.6NG331400, Pavir.5KG121000,
Pavir.2KG063200, Pavir.9NG750900, Pavir.2NG614300, Pavir.9NG476900, Pavir.2NG557200, Pavir.5KG348900, Pavir.7NG250800, Pavir.4NG136800, Pavir.4KG169300, Pavir.6KG178400, Pavir.7KG375800, Pavir.1KG483100, Pavir.1KG433900, Pavir.J519000, Pavir.J316900, Pavir.5KG625100, Pavir.1KG241100, Pavir.5KG612000, Pavir.9KG494400, Pavir.8KG233700, Pavir.2NG501000, Pavir.J298600, Pavir.9KG097500, Pavir.5NG429300, Pavir.9KG071800,
Pavir.1NG487400, Pavir.9KG560700, Pavir.1KG089700, Pavir.2KG265800, Pavir.3KG371300, Pavir.2NG539800, Pavir.7NG407600, Pavir.4NG211300, Pavir.1NG411000, Pavir.J115200, Pavir.9KG248200, Pavir.9NG575400, Pavir.6KG229200, Pavir.5KG074500, Pavir.2KG386700, Pavir.3NG017900, Pavir.4NG070200, Pavir.4NG225000, Pavir.9KG192400, Pavir.3KG343600, Pavir.6NG285300, Pavir.3KG365900, Pavir.2NG518800, Pavir.7KG329700, Pavir.9NG311800,
Pavir.9KG200600, Pavir.5KG386500, Pavir.J488500, Pavir.2KG370000, Pavir.2KG513900, Pavir.3KG075700, Pavir.2NG042400, Pavir.6NG131400, Pavir.6NG082900, Pavir.5NG274100, Pavir.9KG617300, Pavir.8KG281500, Pavir.4KG202300, Pavir.1NG435800, Pavir.5NG321100, Pavir.8KG217000, Pavir.7NG404500, Pavir.5KG644600, Pavir.8KG029200, Pavir.J024300, Pavir.4KG255200, Pavir.1NG501200, Pavir.1KG307500, Pavir.4NG228300, Pavir.2KG366900,
Pavir.4KG057100, Pavir.2KG255700, Pavir.1NG315300, Pavir.9NG531400, Pavir.1KG060900, Pavir.9KG551500, Pavir.9NG489700, Pavir.3KG111800, Pavir.4KG123900, Pavir.9KG312300, Pavir.5NG601600, Pavir.1NG470700, Pavir.J708900, Pavir.4KG034800, Pavir.1KG419900, Pavir.5NG313600, Pavir.8KG289100, Pavir.5NG308500, Pavir.J551400, Pavir.6KG389900, Pavir.4KG404600, Pavir.1NG330800, Pavir.9NG508100, Pavir.1NG405900, Pavir.1NG080400,
Pavir.5KG223700, Pavir.1KG174600, Pavir.7KG200700, Pavir.4NG068100, Pavir.6NG138800, Pavir.3KG353600, Pavir.9NG843000, Pavir.3NG274900, Pavir.9KG540800, Pavir.5KG461500, Pavir.3KG092500, Pavir.8KG306100, Pavir.8KG371800, Pavir.9KG290300, Pavir.J634100, Pavir.3KG126300, Pavir.1KG315900, Pavir.3KG358200, Pavir.9KG149900, Pavir.2NG427800, Pavir.2KG246600, Pavir.J589200, Pavir.9NG144400, Pavir.9NG300500, Pavir.3KG272600,
Pavir.9KG614300, Pavir.J173800, Pavir.5NG136400, Pavir.8NG162400, Pavir.7KG289100, Pavir.3KG300600, Pavir.4NG116500, Pavir.9NG155000, Pavir.1NG361200, Pavir.1KG265900, Pavir.4KG221100, Pavir.4NG075400

Regulon: Pavir.1KG093500 targets
